EMBL GEMs Caballeronia sordidicola: Tyrosine, Tryptophan, and Phenylalanine Metabolism
Organism: Caballeronia sordidicola
19 reactions and 30 genes.
The model file names no subsystems; reactions are grouped by the subsystem or pathway that their identifiers have in BiGG, VMH, KEGG or MetaCyc, so a group may be only a fragment of its pathway.

1. 3-deoxy-D-arabino-heptulosonate 7-phosphate synthetase (DDPA), EC 2.5.1.54
   D-Erythrose 4-phosphate + H2O + Phosphoenolpyruvate => 2-Dehydro-3-deoxy-D-arabino-heptonate 7-phosphate + Phosphate  (cytosol)
   Genes: WP_060818124.1 or WP_060858855.1

2. 3-dehydroquinate synthase (DHQS), EC 4.2.3.4
   2-Dehydro-3-deoxy-D-arabino-heptonate 7-phosphate => 3-Dehydroquinate + Phosphate  (cytosol)
   Genes: WP_060858207.1

3. 3-dehydroquinate dehydratase, irreversible (DHQTi), EC 4.2.1.10
   3-Dehydroquinate => 3-Dehydroshikimate + H2O  (cytosol)
   Genes: WP_060858331.1

4. Shikimate dehydrogenase (SHK3Dr), EC 1.1.1.282
   3-Dehydroshikimate + H+ + NADPH <=> NADP+ + Shikimate  (cytosol)
   Genes: WP_060857949.1 or WP_060857980.1

5. Shikimate kinase (SHKK), EC 2.7.1.71
   ATP + Shikimate => ADP + H+ + Shikimate 5-phosphate  (cytosol)
   Genes: WP_060858206.1

6. 3-phosphoshikimate 1-carboxyvinyltransferase (PSCVT), EC 2.5.1.19
   Phosphoenolpyruvate + Shikimate 5-phosphate <=> 5-O-(1-Carboxyvinyl)-3-phosphoshikimate + Phosphate  (cytosol)
   Genes: WP_060856092.1 or WP_060856093.1

7. Chorismate synthase (CHORS), EC 4.2.3.5
   5-O-(1-Carboxyvinyl)-3-phosphoshikimate => Chorismate + Phosphate  (cytosol)
   Genes: WP_060819070.1

8. Anthranilate synthase (ANS), EC 4.1.3.27
   Chorismate + L-Glutamine => Anthranilate + L-Glutamate + H+ + Pyruvate  (cytosol)
   Genes: WP_060856115.1 or (WP_060858888.1 and WP_060858889.1)

9. Anthranilate phosphoribosyltransferase (ANPRT), EC 2.4.2.18
   Anthranilate + 5-Phospho-alpha-D-ribose 1-diphosphate => Diphosphate + N-(5-Phospho-D-ribosyl)anthranilate  (cytosol)
   Genes: WP_060817744.1 or WP_060858924.1

10. Phosphoribosylanthranilate isomerase (irreversible) (PRAIi), EC 5.3.1.24
   N-(5-Phospho-D-ribosyl)anthranilate => 1-(2-Carboxyphenylamino)-1-deoxy-D-ribulose 5-phosphate  (cytosol)
   Genes: WP_082850432.1

11. Indole-3-glycerol-phosphate synthase (IGPS), EC 4.1.1.48
   1-(2-Carboxyphenylamino)-1-deoxy-D-ribulose 5-phosphate + H+ => C'-(3-Indolyl)-glycerol 3-phosphate + CO2 + H2O  (cytosol)
   Genes: WP_060858890.1

12. Tryptophan synthase (indoleglycerol phosphate) (TRPS1), EC 4.2.1.20
   C'-(3-Indolyl)-glycerol 3-phosphate + L-Serine => Glyceraldehyde 3-phosphate + H2O + L-Tryptophan  (cytosol)
   Genes: WP_060818459.1 and WP_060818712.1

13. Tryptophan synthase (indoleglycerol phosphate) (TRPS3), EC 4.2.1.20
   C'-(3-Indolyl)-glycerol 3-phosphate => Glyceraldehyde 3-phosphate + Indole  (cytosol)
   Genes: WP_060818459.1

14. Tryptophan synthase (indole) (TRPS2), EC 4.2.1.20
   Indole + L-Serine => H2O + L-Tryptophan  (cytosol)
   Genes: WP_060818712.1

15. Phenylalanine transaminase (PHETA1), EC 2.6.1.9
   2-Oxoglutarate + L-Phenylalanine <=> L-Glutamate + Phenylpyruvate  (cytosol)
   Genes: WP_060818585.1 or WP_060819192.1 or WP_060819689.1 or WP_060856094.1 or WP_060856991.1 or WP_060858135.1 or WP_060858534.1 or WP_082850450.1 or WP_082850684.1

16. Tyrosine transaminase (TYRTA), EC 2.6.1.1, 2.6.1.5, 2.6.1.57
   2-Oxoglutarate + L-Tyrosine <=> 3-(4-Hydroxyphenyl)pyruvate + L-Glutamate  (cytosol)
   Genes: WP_060818585.1 or WP_060819192.1 or WP_060856094.1 or WP_060858135.1 or WP_060858534.1 or WP_082850450.1 or WP_082850684.1

17. Chorismate mutase (CHORM), EC 5.4.99.5
   Chorismate => Prephenate  (cytosol)
   Genes: WP_060817128.1 or WP_060856095.1

18. Prephenate dehydrogenase (PPND), EC 1.3.1.12
   NAD+ + Prephenate => 3-(4-Hydroxyphenyl)pyruvate + CO2 + NADH  (cytosol)
   Genes: WP_060856093.1

19. Prephenate dehydratase (PPNDH), EC 4.2.1.91
   H+ + Prephenate => CO2 + H2O + Phenylpyruvate  (cytosol)
   Genes: WP_060856095.1

Genes: WP_060817744.1, WP_060858924.1, WP_060856115.1, WP_060858888.1, WP_060858889.1, WP_060817128.1, WP_060856095.1, WP_060819070.1, WP_060818124.1, WP_060858855.1, WP_060858207.1, WP_060858331.1, WP_060858890.1, WP_060818585.1, WP_060819192.1, WP_060819689.1, WP_060856094.1, WP_060856991.1, WP_060858135.1, WP_060858534.1, WP_082850450.1, WP_082850684.1, WP_060856093.1, WP_082850432.1, WP_060856092.1, WP_060857949.1, WP_060857980.1, WP_060858206.1, WP_060818459.1, WP_060818712.1